Type III secretion system in Campylobacter jejuni sub jejuni NCTC 11168 ATCC 700819

Genome GCF_000009085.1 (Campylobacterota); 5 of 37 orthologous groups present.

- MltE, Lytic murein transglycosylase or regulatory protein (may contain LysM/invasin domain), includes type III secretion system proteins IagB/IpgF/YsaH (COG0741): Cj0645 (YP_002344074.1, 372 aa), Cj0843c (YP_002344250.1, 541 aa)
- SctL, Flagellar biosynthesis/Type III secretion system stator protein FliH/YscL/OrgB/HrpE, SctL family (COG1317): Cj0320 (YP_002343758.1, 276 aa)
- SctN, Flagellar biosynthesis/Type III secretion system ATPase FliI/YscN/InvC/EscN, SctN family (COG1157): Cj0195 (YP_002343653.1, 461 aa)
- SctQ, Flagellar biosynthesis/Type III secretion system protein FliN/YscQ/SpaO/HrcQ, SctQ family (COG1886): Cj0351 (YP_002343789.1, 102 aa)
- YlqH, Type III secretion system substrate exporter, FlhB-like (COG2257): Cj0848c (YP_002344255.1, 93 aa)
Not found in this genome: FlgN (COG3418), LcrH (COG6021), LcrQ (COG6030), SctA (COG6009), SctB (COG6010), SctD (COG6011), SctE (COG5613), SctF (COG6012), SctG (COG3126), SctI (COG6013), SctJ (COG4669), SctK (COG6014), SctO (COG6015), SctP (COG6016), SctR (COG4790), SctS (COG4794), SctT (COG4791), SctU (COG4792), SctV (COG4789), SctW (COG6017), SycN (COG6023), TyeA (COG6024), YopE (COG6025), YopH (COG5599), YopM (COG4886), YopP (COG6026), YopR (COG6028), YopT (COG6029), YscB (COG6020), YscE (COG6019), YscG (COG6018), YscX (COG6022)
